Path2Models BMID000000141917: Glyoxylate and dicarboxylate metabolism
Organism: Thermoanaerobacter sp. (strain X514)
16 reactions and 24 genes.
The model assigns no subsystems; reactions are grouped by the KEGG pathway of their KEGG reaction, so a group may be only a fragment of its pathway. Arrows are two-way because the pipeline did not curate directions.

reaction | equation | compartment | EC | gene rule | PMID
isocitrate hydro-lyase (cis-aconitate-forming) | H2O + cis-aconitate(3-) <-> isocitrate(3-) | intracellular | 4.2.1.3 | Teth514_0416 | -
citrate hydro-lyase (cis-aconitate-forming) | H2O + cis-aconitate(3-) <-> citrate | intracellular | 4.2.1.3, 4.2.1.4 | Teth514_0416 or MetaCyc_GHCK_422_MONOMER | -
acetyl-CoA:oxaloacetate C-acetyltransferase (thioester-hydrolysing) | H2O + acetyl-CoA(4-) + oxaloacetate <-> H(+) + CoA + citrate | intracellular | 2.3.3.1, 2.3.3.3, 4.1.3.7 | - | -
L-Glutamate:ammonia ligase (ADP-forming) | H(+) + L-glutamine zwitterion + ADP + phosphate <-> NH4(+) + ATP + L-glutamate | intracellular | 6.3.1.2 | Teth514_0554 or Teth514_2178 or MetaCyc_GHCK_572_MONOMER or MetaCyc_GHCK_2234_MONOMER | -
L-glutamate:ferredoxin oxidoreductase (transaminating) | 2 H(+) + 2 reduced ferredoxin + 2-oxoglutarate + L-glutamine zwitterion <-> 2 oxidized ferredoxin + 2 L-glutamate | intracellular | 1.4.7.1 | MetaCyc_GHCK_513_MONOMER or MetaCyc_GHCK_580_MONOMER or MetaCyc_GHCK_670_MONOMER | -
glycine synthase | glycine + (6S)-5,6,7,8-tetrahydrofolate + NAD(+) <-> NADH(2-) + CO(2) + NH4(+) + (6R)-5,10-methylenetetrahydrofolate | intracellular | 1.4.4.2, 1.8.1.4, 2.1.2.10 | Teth514_0231 or Teth514_0232 or MetaCyc_GHCK_2084_MONOMER | -
Formate:NAD+ oxidoreductase | formate + NAD(+) <-> NADH(2-) + CO(2) | intracellular | 1.2.1.2 | - | -
(S)-malate:NAD+ oxidoreductase | H(+) + NADH(2-) + oxaloacetate <-> NAD(+) + (S)-malate | intracellular | 1.1.1.299, 1.1.1.37, 1.1.1.38 | MetaCyc_GHCK_523_MONOMER | -
5,10-Methylenetetrahydrofolate:glycine hydroxymethyltransferase | (6R)-5,10-methylenetetrahydrofolate + H2O + glycine <-> L-serine + (6S)-5,6,7,8-tetrahydrofolate | intracellular | 2.1.2.1 | Teth514_1008 or Teth514_0232 or MetaCyc_GHCK_214_MONOMER or MetaCyc_GHCK_1041_MONOMER | -
L-Serine:glyoxylate aminotransferase | L-serine + glyoxylate <-> glycine + 3-hydroxypyruvate | intracellular | 2.6.1.45 | Teth514_1008 | -
10-Formyltetrahydrofolate amidohydrolase | H2O + 10-formyltetrahydrofolate(2-) <-> H(+) + formate + (6S)-5,6,7,8-tetrahydrofolate | intracellular | 3.5.1.10 | - | -
N-Formyl-L-kynurenine amidohydrolase | H(+) + L-kynurenine zwitterion + formate <-> N-formyl-L-kynurenine zwitterion + H2O | intracellular | 3.5.1.9 | Teth514_1418 | -
Formamide amidohydrolase | formamide + H2O <-> NH4(+) + formate | intracellular | 3.5.1.49 | MetaCyc_GHCK_1138_MONOMER | -
ATP:(R)-glycerate 3-phosphotransferase | H(+) + 3-phospho-D-glycerate + ADP <-> D-glycerate + ATP | intracellular | 2.7.1.31 | Teth514_1896 or MetaCyc_GHCK_1942_MONOMER | -
(R)-Methylmalonyl-CoA CoA-carbonylmutase | succinyl-CoA(5-) <-> (R)-methylmalonyl-CoA(5-) | intracellular | 5.4.99.2 | Teth514_1854 or Teth514_1855 | -
4-hydroxy-2-oxoglutarate glyoxylate-lyase (pyruvate-forming) | pyruvate + glyoxylate <-> 4-hydroxy-2-oxoglutarate(2-) | intracellular | 4.1.1.3, 4.1.2.14, 4.1.3.16 | Teth514_0129 or Teth514_0137 | -